Acinetobacter sp. Z1

Carbohydrate-active enzymes of this genome, by CAZy family (locus or protein name [GenBank protein]).
Taxonomy ID: 2953738
Lineage: cellular organisms; Bacteria; Pseudomonadati; Pseudomonadota; Gammaproteobacteria; Moraxellales; Moraxellaceae; Acinetobacter; unclassified Acinetobacter
Glycoside Hydrolases (GH) in 17 proteins; GlycosylTransferases (GT) in 19 proteins; Carbohydrate Esterases (CE) in 3 proteins; Carbohydrate-Binding Modules (CBM) in 5 proteins

GH3
  NGC85_02610 (NagZ) [UTO20017.1]
GH23
  NGC85_14350 [UTO21188.1]
  NGC85_04445 [UTO20347.1]
  NGC85_04460 [UTO20350.1]
  NGC85_15865 [UTO21203.1]
  NGC85_15855 [UTO19354.1]
GH23+CBM50+CBM50+CBM50+CBM50+CBM50+CBM50+CBM50+CBM50
  NGC85_11730 [UTO18603.1]
GH24
  NGC85_10850 [UTO18443.1]
GH25
  NGC85_15770 [UTO19339.1]
GH103
  NGC85_09510 (MltB) [UTO21146.1]
  NGC85_16775 [UTO19519.1]
GH108
  NGC85_05945 [UTO20623.1]
GHnc
  NGC85_17395 [UTO21268.1]
  NGC85_17155 [UTO21315.1]
  NGC85_05605 (MltG) [UTO20556.1]
  NGC85_09515 [UTO18196.1]
GT2
  NGC85_04700 (PgaC) [UTO21104.1]
  NGC85_04930 [UTO20432.1]
  NGC85_03020 [UTO20088.1]
  NGC85_16445 [UTO19458.1]
GT4
  NGC85_06215 [UTO20671.1]
  NGC85_02865 [UTO21085.1]
GT19
  NGC85_08545 (LpxB) [UTO18020.1]
GT25
  NGC85_03000 [UTO20084.1]
  NGC85_03010 [UTO20086.1]
  NGC85_16450 [UTO19459.1]
GT28
  NGC85_00715 (MurG) [UTO19674.1]
GT30
  NGC85_00840 [UTO19698.1]
GT51
  NGC85_04890 (MtgA) [UTO20425.1]
  NGC85_09160 (MrcB) [UTO18134.1]
  NGC85_01580 (PonA) [UTO19830.1]
GT52
  NGC85_16460 [UTO19461.1]
GT119
  NGC85_09505 (RodA) [UTO18195.1]
  NGC85_15530 (FtsW) [UTO19293.1]
GTnc
  NGC85_03005 [UTO20085.1]
CE4
  NGC85_06800 (PuuE) [UTO20781.1]
CE4+GH153
  NGC85_04695 (PgaB) [UTO20391.1]
CE11
  NGC85_00745 (LpxC) [UTO21064.1]
CBM50
  NGC85_15960 [UTO19367.1]
  NGC85_12700 (LysM) [UTO18781.1]
  NGC85_10975 [UTO18467.1]
CBMnc
  NGC85_10150 [UTO18314.1]